Respiratory complex I (mitochondrial) in Eucalyptus grandis

Organism: Eucalyptus grandis. PlantSEED functional roles with their genes and reactions; genes were assigned by protein similarity to curated Arabidopsis enzymes.

NADH dehydrogenase [ubiquinone] 1 alpha subcomplex subunit 1
  genes: Eucgr.K01299.1
  NADH [inside] + 5 H+ [inside] + Ubiquinone-8 [inside] => NAD [inside] + 4 H+ [outside] + Ubiquinol-8 [inside]
NADH dehydrogenase [ubiquinone] 1 alpha subcomplex subunit 12
  genes: Eucgr.K00090.1
  NADH [inside] + 5 H+ [inside] + Ubiquinone-8 [inside] => NAD [inside] + 4 H+ [outside] + Ubiquinol-8 [inside]
NADH dehydrogenase [ubiquinone] 1 alpha subcomplex subunit 13
  genes: Eucgr.H02865.1
  NADH [inside] + 5 H+ [inside] + Ubiquinone-8 [inside] => NAD [inside] + 4 H+ [outside] + Ubiquinol-8 [inside]
NADH dehydrogenase [ubiquinone] 1 alpha subcomplex subunit 2
  genes: Eucgr.B03411.1
  NADH [inside] + 5 H+ [inside] + Ubiquinone-8 [inside] => NAD [inside] + 4 H+ [outside] + Ubiquinol-8 [inside]
NADH dehydrogenase [ubiquinone] 1 alpha subcomplex subunit 5
  genes: Eucgr.A02717.1
  NADH [inside] + 5 H+ [inside] + Ubiquinone-8 [inside] => NAD [inside] + 4 H+ [outside] + Ubiquinol-8 [inside]
NADH dehydrogenase [ubiquinone] 1 alpha subcomplex subunit 6
  genes: Eucgr.G03216.1
  NADH [inside] + 5 H+ [inside] + Ubiquinone-8 [inside] => NAD [inside] + 4 H+ [outside] + Ubiquinol-8 [inside]
NADH dehydrogenase [ubiquinone] 1 alpha subcomplex subunit 8
  genes: Eucgr.B01248.1, Eucgr.H03663.1, Eucgr.B01240.1
  NADH [inside] + 5 H+ [inside] + Ubiquinone-8 [inside] => NAD [inside] + 4 H+ [outside] + Ubiquinol-8 [inside]
NADH dehydrogenase [ubiquinone] 1 alpha subcomplex subunit 9
  genes: Eucgr.K01422.1
  NADH [inside] + 5 H+ [inside] + Ubiquinone-8 [inside] => NAD [inside] + 4 H+ [outside] + Ubiquinol-8 [inside]
NADH dehydrogenase [ubiquinone] 1 beta subcomplex subunit 10
  genes: Eucgr.K02221.1
  NADH [inside] + 5 H+ [inside] + Ubiquinone-8 [inside] => NAD [inside] + 4 H+ [outside] + Ubiquinol-8 [inside]
NADH dehydrogenase [ubiquinone] 1 beta subcomplex subunit 2
  genes: Eucgr.F01733.1
  NADH [inside] + 5 H+ [inside] + Ubiquinone-8 [inside] => NAD [inside] + 4 H+ [outside] + Ubiquinol-8 [inside]
NADH dehydrogenase [ubiquinone] 1 beta subcomplex subunit 7
  genes: Eucgr.B02628.1
  NADH [inside] + 5 H+ [inside] + Ubiquinone-8 [inside] => NAD [inside] + 4 H+ [outside] + Ubiquinol-8 [inside]
NADH dehydrogenase [ubiquinone] 1 beta subcomplex subunit 8
  genes: Eucgr.E00445.1
  NADH [inside] + 5 H+ [inside] + Ubiquinone-8 [inside] => NAD [inside] + 4 H+ [outside] + Ubiquinol-8 [inside]
NADH dehydrogenase [ubiquinone] 1 beta subcomplex subunit 9
  genes: Eucgr.G01730.1, Eucgr.I01330.1
  NADH [inside] + 5 H+ [inside] + Ubiquinone-8 [inside] => NAD [inside] + 4 H+ [outside] + Ubiquinol-8 [inside]
NADH dehydrogenase [ubiquinone] flavoprotein 1 (EC 1.6.5.3) (EC 1.6.99.3)
  genes: Eucgr.H04659.1
  NADH [inside] + 5 H+ [inside] + Ubiquinone-8 [inside] => NAD [inside] + 4 H+ [outside] + Ubiquinol-8 [inside]
NADH dehydrogenase [ubiquinone] flavoprotein 2 (EC 1.6.5.3) (EC 1.6.99.3)
  genes: Eucgr.K03315.1
  NADH [inside] + 5 H+ [inside] + Ubiquinone-8 [inside] => NAD [inside] + 4 H+ [outside] + Ubiquinol-8 [inside]
NADH dehydrogenase [ubiquinone] iron-sulfur protein 1 (EC 1.6.5.3) (EC 1.6.99.3)
  genes: Eucgr.J01621.1
  NADH [inside] + 5 H+ [inside] + Ubiquinone-8 [inside] => NAD [inside] + 4 H+ [outside] + Ubiquinol-8 [inside]
NADH dehydrogenase [ubiquinone] iron-sulfur protein 4
  genes: Eucgr.I00697.1
  NADH [inside] + 5 H+ [inside] + Ubiquinone-8 [inside] => NAD [inside] + 4 H+ [outside] + Ubiquinol-8 [inside]
NADH dehydrogenase [ubiquinone] iron-sulfur protein 5
  genes: Eucgr.K03475.1
  NADH [inside] + 5 H+ [inside] + Ubiquinone-8 [inside] => NAD [inside] + 4 H+ [outside] + Ubiquinol-8 [inside]
NADH dehydrogenase [ubiquinone] iron-sulfur protein 7 (EC 1.6.5.3) (EC 1.6.99.3)
  genes: Eucgr.C00638.1
  NADH [inside] + 5 H+ [inside] + Ubiquinone-8 [inside] => NAD [inside] + 4 H+ [outside] + Ubiquinol-8 [inside]
NADH dehydrogenase [ubiquinone] iron-sulfur protein 8 (EC 1.6.5.3) (EC 1.6.99.3)
  genes: Eucgr.I00724.1, Eucgr.H02873.1
  NADH [inside] + 5 H+ [inside] + Ubiquinone-8 [inside] => NAD [inside] + 4 H+ [outside] + Ubiquinol-8 [inside]

Class: Energy

MetaCyc pathways covered: aerobic respiration I (cytochrome c); aerobic respiration III (alternative oxidase pathway)